Pathway: Citrate cycle (TCA cycle) - Parvicella tangerina
KEGG pathway ptan00020
Organism: Parvicella tangerina (Prokaryotes > Bacteria > Bacteroidota > Parvicella)
Projected from a reference pathway through KEGG orthologs, so not all of it need apply to this organism.
Only part of this genome's gene assignments is listed here.
Class: Metabolism > Carbohydrate metabolism

[Citrate cycle, second carbon oxidation, 2-oxoglutarate => oxaloacetate (module M00011, complete in this genome)]
1. 2-Oxoglutarate + Enzyme N6-(lipoyl)lysine => [Dihydrolipoyllysine-residue succinyltransferase] S-succinyldihydrolipoyllysine. 2-Oxoglutarate + Thiamin diphosphate <=> 3-Carboxy-1-hydroxypropyl-ThPP + CO2 (R00621, EC 1.2.4.2). Catalysed by 2-oxoglutarate dehydrogenase E1 component: sucA (CRYO30217_03377). Then: 3-Carboxy-1-hydroxypropyl-ThPP + Enzyme N6-(lipoyl)lysine <=> [Dihydrolipoyllysine-residue succinyltransferase] S-succinyldihydrolipoyllysine + Thiamin diphosphate (R03316, EC 1.2.4.2). Catalysed by 2-oxoglutarate dehydrogenase E1 component: sucA. Alternatively: 2-Oxoglutarate + Enzyme N6-(lipoyl)lysine <=> [Dihydrolipoyllysine-residue succinyltransferase] S-succinyldihydrolipoyllysine + CO2 (R01700, EC 1.2.4.2). Catalysed by 2-oxoglutarate dehydrogenase E1 component: sucA.
2. [Dihydrolipoyllysine-residue succinyltransferase] S-succinyldihydrolipoyllysine <=> Succinyl-CoA + Enzyme N6-(dihydrolipoyl)lysine. Succinyl-CoA + Enzyme N6-(dihydrolipoyl)lysine <=> CoA + [Dihydrolipoyllysine-residue succinyltransferase] S-succinyldihydrolipoyllysine (R02570, EC 2.3.1.61). Catalysed by 2-oxoglutarate dehydrogenase E2 component (dihydrolipoamide succinyltransferase): aceF (CRYO30217_02521), sucB (CRYO30217_03376).
3. Enzyme N6-(dihydrolipoyl)lysine <=> Enzyme N6-(lipoyl)lysine. Enzyme N6-(dihydrolipoyl)lysine + NAD+ <=> Enzyme N6-(lipoyl)lysine + NADH + H+ (R07618, EC 1.8.1.4). Catalysed by dihydrolipoyl dehydrogenase: lpd_1 (CRYO30217_02253), lpd_2 (CRYO30217_03013).
4. Succinyl-CoA <=> Succinate. ATP + Succinate + CoA <=> ADP + Orthophosphate + Succinyl-CoA (R00405, EC 6.2.1.5). Catalysed by succinyl-CoA synthetase alpha subunit: sucD (CRYO30217_01149); succinyl-CoA synthetase beta subunit: sucC (CRYO30217_01881).
5. Succinate <=> Fumarate. Quinone + Succinate <=> Hydroquinone + Fumarate (R02164, EC 1.3.5.1). Catalysed by succinate dehydrogenase flavoprotein subunit: frdA (CRYO30217_02955); succinate dehydrogenase iron-sulfur subunit: frdB (CRYO30217_02957).
6. Fumarate <=> (S)-Malate. (S)-Malate <=> Fumarate + H2O (R01082, EC 4.2.1.2). Catalysed by fumarate hydratase, class II: fumC (CRYO30217_00639).
7. (S)-Malate <=> Oxaloacetate. (S)-Malate + NAD+ <=> Oxaloacetate + NADH + H+ (R00342, EC 1.1.1.37). Catalysed by malate dehydrogenase: mdh (CRYO30217_00574).

[Citrate cycle, first carbon oxidation, oxaloacetate => 2-oxoglutarate (module M00010, complete in this genome)]
1. Oxaloacetate + Acetyl-CoA <=> Citrate. Citrate + CoA <=> Acetyl-CoA + H2O + Oxaloacetate (R00351, EC 2.3.3.1). Catalysed by citrate synthase: gltA2 (CRYO30217_01829).
2. Citrate <=> Isocitrate. Citrate <=> cis-Aconitate + H2O (R01325, EC 4.2.1.3). Catalysed by aconitate hydratase: acn (CRYO30217_01641). Then: Isocitrate <=> cis-Aconitate + H2O (R01900, EC 4.2.1.3). Catalysed by aconitate hydratase: acn. Alternatively: Citrate <=> Isocitrate (R01324, EC 4.2.1.3). Catalysed by aconitate hydratase: acn.
3. Isocitrate => 2-Oxoglutarate. Isocitrate + NADP+ <=> Oxalosuccinate + NADPH + H+ (R01899, EC 1.1.1.42). Catalysed by isocitrate dehydrogenase: icd2 (CRYO30217_03179). Then: Oxalosuccinate <=> 2-Oxoglutarate + CO2 (R00268, EC 1.1.1.42). Catalysed by isocitrate dehydrogenase: icd2. Alternatively: Isocitrate + NADP+ <=> 2-Oxoglutarate + CO2 + NADPH + H+ (R00267, EC 1.1.1.42). Catalysed by isocitrate dehydrogenase: icd2.

[Pyruvate oxidation, pyruvate => acetyl-CoA (module M00307, complete in this genome)]
1. Pyruvate + Thiamin diphosphate => 2-(alpha-Hydroxyethyl)thiamine diphosphate. Pyruvate + Thiamin diphosphate <=> 2-(alpha-Hydroxyethyl)thiamine diphosphate + CO2 (R00014, EC 1.2.4.1). Catalysed by pyruvate dehydrogenase E1 component subunit alpha: acoA (CRYO30217_01222); pyruvate dehydrogenase E1 component subunit beta: bfmBAB (CRYO30217_00202).
2. 2-(alpha-Hydroxyethyl)thiamine diphosphate + Enzyme N6-(lipoyl)lysine <=> [Dihydrolipoyllysine-residue acetyltransferase] S-acetyldihydrolipoyllysine + Thiamin diphosphate (R03270, EC 1.2.4.1). Catalysed by pyruvate dehydrogenase E1 component subunit alpha: acoA; pyruvate dehydrogenase E1 component subunit beta: bfmBAB.
3. [Dihydrolipoyllysine-residue acetyltransferase] S-acetyldihydrolipoyllysine <=> Acetyl-CoA + Enzyme N6-(dihydrolipoyl)lysine. Acetyl-CoA + Enzyme N6-(dihydrolipoyl)lysine <=> CoA + [Dihydrolipoyllysine-residue acetyltransferase] S-acetyldihydrolipoyllysine (R02569, EC 2.3.1.12). Catalysed by pyruvate dehydrogenase E2 component (dihydrolipoyllysine-residue acetyltransferase): pdhC (CRYO30217_01223).
  Alternative to steps 1-3: Pyruvate => Acetyl-CoA. Pyruvate + CoA + NAD+ <=> Acetyl-CoA + CO2 + NADH + H+ (R00209, EC 1.2.1.104). Catalysed by pyruvate dehydrogenase E1 component subunit alpha: acoA; pyruvate dehydrogenase E1 component subunit beta: bfmBAB; dihydrolipoyl dehydrogenase: lpd_1, lpd_2; pyruvate dehydrogenase E2 component (dihydrolipoyllysine-residue acetyltransferase): pdhC.
4. Enzyme N6-(dihydrolipoyl)lysine <=> Enzyme N6-(lipoyl)lysine. Reaction R07618 (lpd_1, lpd_2), as in step 3 of module M00011.

[Further reactions]
  Oxaloacetate => Phosphoenolpyruvate. ATP + Oxaloacetate <=> ADP + Phosphoenolpyruvate + CO2 (R00341, EC 4.1.1.49). Catalysed by phosphoenolpyruvate carboxykinase (ATP): pckA (CRYO30217_00946).

[Modules complete in this genome]
  Citrate cycle, first carbon oxidation, oxaloacetate => 2-oxoglutarate (M00010)
  Citrate cycle, second carbon oxidation, 2-oxoglutarate => oxaloacetate (M00011)
  Gluconeogenesis, oxaloacetate => fructose-6P (M00003)
  Pyruvate oxidation, pyruvate => acetyl-CoA (M00307)
